GDP-alpha-D-mannose biosynthesis in Glycine soja

Class: Nucleotide-sugar biosynthesis. Proteins placed by automatic annotation (unreviewed entries).

Sub-pathway: alpha-D-mannose 1-phosphate from D-fructose 6-phosphate
Step 1 of 2: mannose-6-phosphate isomerase (EC 5.3.1.8). Genes: D0Y65_022722 (A0A0B2QZ43), D0Y65_035717 (A0A0B2ST16), D0Y65_050512 (A0A445FCF3), D0Y65_049954 (A0A445FZF5)
  D-mannose 6-phosphate = D-fructose 6-phosphate [RHEA:12356]
Step 2 of 2: phosphomannomutase (EC 5.4.2.8). Genes: D0Y65_049471 (A0A445FXP4), D0Y65_025326 (A0A445J6P4)
  alpha-D-mannose 1-phosphate = D-mannose 6-phosphate [RHEA:11140]

Not placed at a step:
Other members. Genes: D0Y65_005021 (A0A0B2PVC6), D0Y65_047403 (A0A445FNI3), D0Y65_037882 (A0A445H2C6), D0Y65_036910 (A0A445HH86)
